Histidine biosynthesis in Nitrosophilus alvini EPR55-1

Genome GCF_015100395.1 (Campylobacterota); 11 of 11 orthologous groups present.

- PrsA, Phosphoribosylpyrophosphate synthetase (COG0462; EC 2.7.6.1): EPR_RS07030 (WP_200762534.1, 309 aa)
- HisG, ATP phosphoribosyltransferase (COG0040; EC 2.4.2.17): EPR_RS06235 (WP_200762390.1, 205 aa)
- HisI2, Phosphoribosyl-ATP pyrophosphohydrolase (COG0140; EC 3.6.1.31): EPR_RS08105 (WP_200762721.1, 226 aa)
- HisI1, Phosphoribosyl-AMP cyclohydrolase (COG0139; EC 3.5.4.19): EPR_RS08105 (WP_200762721.1, 226 aa)
- HisA, Phosphoribosylformimino-5-aminoimidazole carboxamide ribonucleotide (ProFAR) isomerase (COG0106; EC 5.3.1.16): EPR_RS01940 (WP_200763555.1, 237 aa)
- HisF, Imidazole glycerol-phosphate, synthase subunit (COG0107; EC 4.3.2.10): EPR_RS00200 (WP_200762951.1, 253 aa)
- HisH, Imidazole glycerol-phosphate synthase, glutamine amidotransferase subunit (COG0118; EC 4.3.2.10): EPR_RS01935 (WP_200763552.1, 204 aa)
- HisB2, Imidazole glycerol-phosphate dehydratase (COG0131; EC 4.2.1.19): EPR_RS03530 (WP_200763898.1, 190 aa)
- HisB1/GmhB, Histidinol phosphatase, HAD superfamily (COG0241; EC 3.1.3.15): EPR_RS01820 (WP_200763490.1, 168 aa)
- HIS2, Histidinol phosphatase, PHP family (COG1387; EC 3.1.3.15): EPR_RS01560 (WP_200763377.1, 272 aa), EPR_RS06720 (WP_200762476.1, 572 aa)
- HisD, Histidinol dehydrogenase (COG0141; EC 1.1.1.23): EPR_RS02745 (WP_200763753.1, 431 aa)
